Glycerolipid metabolism - Moraxella sp. FZFQ2102
KEGG pathway mora00561
Organism: Moraxella sp. FZFQ2102 (Prokaryotes > Bacteria > other Gammaproteobacteria > Moraxella)
Projected from a reference pathway through KEGG orthologs, so not all of it need apply to this organism.
Class: Metabolism > Lipid metabolism

Reactions
  sn-Glycerol 3-phosphate => 1-Acyl-sn-glycerol 3-phosphate. sn-Glycerol 3-phosphate + Acyl-CoA <=> 1-Acyl-sn-glycerol 3-phosphate + CoA (R00851, EC 2.3.1.15). Catalysed by glycerol-3-phosphate O-acyltransferase: plsB (NGM44_05705).
  1,2-Diacyl-sn-glycerol => Triacylglycerol. Triacylglycerol + CoA <=> 1,2-Diacyl-sn-glycerol + Acyl-CoA (R02251, EC 2.3.1.20). Catalysed by wax synthase / diacylglycerol O-acyltransferase: NGM44_02885.
  1,2-Diacyl-sn-glycerol => Phosphatidate. ATP + 1,2-Diacyl-sn-glycerol <=> ADP + Phosphatidate (R02240, EC 2.7.1.107). Catalysed by diacylglycerol kinase (ATP): NGM44_09440.
